# Nitrotoluene degradation - Bradyrhizobium genosp. P
KEGG pathway bgep00633
Organism: Bradyrhizobium genosp. P (Prokaryotes > Bacteria > Alphaproteobacteria > Bradyrhizobium)
Derived from the reference map by orthology, which does not show that the pathway is active here.
Class: Metabolism > Xenobiotics biodegradation and metabolism

## Reactions
  Trinitrotoluene => 4-Hydroxylamino-2,6-dinitrotoluene. Trinitrotoluene + 2 NADPH + 2 H+ <=> 4-Hydroxylamino-2,6-dinitrotoluene + 2 NADP+ + H2O (R08014, EC 1.-.-.-). Catalysed by N-ethylmaleimide reductase: ACP2YO_07970, ACP2YO_08080, ACP2YO_10785, ACP2YO_33940, ACP2YO_33965, ACP2YO_41135, ACP2YO_42055, ACP2YO_42130, ACP2YO_44150.
  Trinitrotoluene => 4-Hydroxylamino-2,6-dinitrotoluene. Trinitrotoluene + 2 NADH + 2 H+ <=> 4-Hydroxylamino-2,6-dinitrotoluene + 2 NAD+ + H2O (R08017, EC 1.-.-.-). Catalysed by N-ethylmaleimide reductase: ACP2YO_07970, ACP2YO_08080, ACP2YO_10785, ACP2YO_33940, ACP2YO_33965, ACP2YO_41135, ACP2YO_42055, ACP2YO_42130, ACP2YO_44150.
  Trinitrotoluene => 2-Hydroxylamino-4,6-dinitrotoluene. Trinitrotoluene + 2 NADH + 2 H+ <=> 2-Hydroxylamino-4,6-dinitrotoluene + 2 NAD+ + H2O (R08042, EC 1.-.-.-). Catalysed by N-ethylmaleimide reductase: ACP2YO_07970, ACP2YO_08080, ACP2YO_10785, ACP2YO_33940, ACP2YO_33965, ACP2YO_41135, ACP2YO_42055, ACP2YO_42130, ACP2YO_44150.
